One subsystem of EMBL GEMs Atopococcus tabaci DSM 17538, a genome-scale metabolic model of Atopococcus tabaci DSM 17538: 3 reactions and 1 gene.
The model file names no subsystems; reactions are grouped by the subsystem or pathway that their identifiers have in BiGG, VMH, KEGG or MetaCyc, so a group may be only a fragment of its pathway.

1. Indolepyruvate ferredoxin oxidoreductase
   CoA + Indolepyruvate + Ferredoxin (oxidized form 4:2) <=> CO2 + H+ + Ferredoxin (reduced form 4:2) + S-2-(indol-3-yl)acetyl-CoA  (cytosol)

2. Tryptophanase (L-tryptophan), EC 4.1.99.1
   H2O + L-Tryptophan <=> Indole + Ammonium + Pyruvate  (cytosol)

3. Tryptophan synthase (indole), EC 4.2.1.20
   Indole + L-Serine => H2O + L-Tryptophan  (cytosol)
   Genes: WP_084172166.1

Subsystem: Tyrosine, Tryptophan, and Phenylalanine Metabolism